RNA processing > mRNA silencing > transacting siRNA pathway > DRB4-DRB7.1 dsRNA-binding regulator complex
Chenopodium quinoa, MapMan bin assignment (PLAZA 5.0)

Identifier: 16.9.1.4
Parent bin: RNA processing > mRNA silencing > transacting siRNA pathway
Child terms with annotated genes: RNA processing > mRNA silencing > transacting siRNA pathway > DRB4-DRB7.1 dsRNA-binding regulator complex > component DRB4 (1); RNA processing > mRNA silencing > transacting siRNA pathway > DRB4-DRB7.1 dsRNA-binding regulator complex > component DRB7 (2)

RNA processing > mRNA silencing > transacting siRNA pathway > DRB4-DRB7.1 dsRNA-binding regulator complex > component DRB4 (1):
- LOC110683173 (double-stranded RNA-binding protein 1)

RNA processing > mRNA silencing > transacting siRNA pathway > DRB4-DRB7.1 dsRNA-binding regulator complex > component DRB7 (2):
- AUR62011271
- AUR62042026
